A KEGG organism pathway
Organism: Moraxella bovis (Prokaryotes > Bacteria > other Gammaproteobacteria > Moraxella)
The steps and any description are KEGG's general ones. This genome's genes are matched to them by orthology.

Interactions and regulation (reference wiring, genes placed by orthology)
* Key: -> activation, -| inhibition, => induced expression, =| repressed expression, --- binding, -+- dissociation, ..> indirect effect, -/- lost interaction, ... state change.
* DQF64_06565 [iscS] -> DQF64_02220 [tusA]/DQF64_11180 [tusA]
* DQF64_02220 [tusA]/DQF64_11180 [tusA] -> tusD
* tusD -> DQF64_04460 [tusE]
* DQF64_04460 [tusE] -> DQF64_08790 [mnmA] (binding/association)
* DQF64_06865 [moaD] --- DQF64_06915 [moeB]
* DQF64_06865 [moaD] -> DQF64_06870 [MOCS2B]
* DQF64_06565 [iscS] -> DQF64_06915 [moeB]

Genes
* DQF64_06565: IscS subfamily cysteine desulfurase [K04487; EC 2.8.1.7]
* DQF64_02220: sulfurtransferase TusA [K04085; EC 2.8.1.-]
* DQF64_11180: sulfurtransferase TusA family protein [K04085; EC 2.8.1.-]
* tusD (DQF64_04470): sulfurtransferase complex subunit TusD [K07235; EC 2.8.1.-]
* DQF64_04460: TusE/DsrC/DsvC family sulfur relay protein [K11179; EC 2.8.1.-]
* DQF64_08790: tRNA 2-thiouridine(34) synthase MnmA [K00566; EC 2.8.1.13]
* DQF64_06870: molybdenum cofactor biosynthesis protein MoaE [K03635; EC 2.8.1.12]
* DQF64_06840: GTP 3',8-cyclase MoaA [K03639; EC 4.1.99.22]
* DQF64_06865: MoaD/ThiS family protein [K03636]
* DQF64_06915: HesA/MoeB/ThiF family protein [K21029; EC 2.7.7.80]
* moaC (DQF64_06860): cyclic pyranopterin monophosphate synthase MoaC [K03637; EC 4.6.1.17]
* moaB (DQF64_06850): molybdenum cofactor biosynthesis protein B [K03638; EC 2.7.7.75]

Name of this pathway: Sulfur relay system - Moraxella bovis
KEGG pathway mboi04122
Class: Genetic Information Processing > Folding, sorting and degradation
